A KEGG organism pathway
Organism: Amycolatopsis acidiphila (Prokaryotes > Bacteria > Actinomycetota > Amycolatopsis)
Projected from a reference pathway through KEGG orthologs, so not all of it need apply to this organism.

## Reaction sequence 1 (genes listed for only part of it)
Step 1: Pyruvate => (R)-2-Methylmalate. Reaction R07399. No gene is listed for this step.
Step 2: (R)-2-Methylmalate <=> 2-Methylmaleate. (R)-2-Methylmalate <=> 2-Methylmaleate + H2O (R03896, EC 4.2.1.35). Catalysed by 3-isopropylmalate/(R)-2-methylmalate dehydratase large subunit: leuC (LWP59_07725), LWP59_12500; 3-isopropylmalate/(R)-2-methylmalate dehydratase small subunit: leuD (LWP59_07730), LWP59_12495, LWP59_12510.
Step 3: 2-Methylmaleate <=> D-erythro-3-Methylmalate. 2-Methylmaleate + H2O <=> D-erythro-3-Methylmalate (R03898, EC 4.2.1.35). Catalysed by 3-isopropylmalate/(R)-2-methylmalate dehydratase large subunit: leuC, LWP59_12500; 3-isopropylmalate/(R)-2-methylmalate dehydratase small subunit: leuD, LWP59_12495, LWP59_12510.
Step 4: D-erythro-3-Methylmalate <=> 2-Oxobutanoate. 2-Oxobutanoate + CO2 + NADH + H+ <=> D-erythro-3-Methylmalate + NAD+ (R00994, EC 1.1.1.85). Catalysed by 3-isopropylmalate dehydrogenase: LWP59_07400, LWP59_28125, LWP59_32850.

## Further reactions
* Pyruvate => Parapyruvate. Parapyruvate <=> 2 Pyruvate (R00008, EC 4.1.3.17). Catalysed by 4-hydroxy-4-methyl-2-oxoglutarate aldolase: LWP59_23290, LWP59_32625.
* Pyruvate => (S)-2-Acetolactate. (S)-2-Acetolactate + CO2 <=> 2 Pyruvate (R00226, EC 2.2.1.6). Catalysed by acetolactate synthase I/II/III large subunit: LWP59_07355, LWP59_22520, LWP59_28775, LWP59_32815, LWP59_32945, LWP59_37145; acetolactate synthase I/III small subunit: ilvN (LWP59_07360).
* L-threo-3-Methylaspartate <=> L-Glutamate (R00262, EC 5.4.99.1). Catalysed by methylaspartate mutase sigma subunit: LWP59_31710; methylaspartate mutase epsilon subunit: LWP59_31705.
* Propanoyl-CoA + Glyoxylate <=> L-erythro-3-Methylmalyl-CoA (R00934, EC 4.1.3.24). Catalysed by malyl-CoA/(S)-citramalyl-CoA lyase: LWP59_00255.
* Itaconate <=> Itaconyl-CoA. ATP + Itaconate + CoA <=> ADP + Orthophosphate + Itaconyl-CoA (R02404, EC 6.2.1.5). Catalysed by succinyl-CoA synthetase alpha subunit: sucD (LWP59_03630), sucD (LWP59_30045); succinyl-CoA synthetase beta subunit: sucC (LWP59_03625), sucC (LWP59_30040).
* Itaconyl-CoA <=> Itaconate. Succinyl-CoA + Itaconate <=> Succinate + Itaconyl-CoA (R02407, EC 2.8.3.-). Catalysed by itaconate CoA-transferase: LWP59_10305, LWP59_17235.
* (3S)-Citramalyl-CoA <=> Pyruvate. (3S)-Citramalyl-CoA <=> Acetyl-CoA + Pyruvate (R00237, EC 4.1.3.25). Catalysed by malyl-CoA/(S)-citramalyl-CoA lyase: LWP59_00255.
* (3S)-Citramalyl-CoA <=> Itaconyl-CoA. (3S)-Citramalyl-CoA <=> Itaconyl-CoA + H2O (R02491, EC 4.2.1.56). Catalysed by itaconyl-CoA hydratase: LWP59_16160, LWP59_38895.
* (S)-2-Methylmalate <=> (3S)-Citramalyl-CoA. Succinyl-CoA + (S)-2-Methylmalate <=> Succinate + (3S)-Citramalyl-CoA (R03154, EC 2.8.3.22). Catalysed by itaconate CoA-transferase: LWP59_10305, LWP59_17235.

This pathway is C5-Branched dibasic acid metabolism - Amycolatopsis acidiphila.
KEGG pathway aacd00660
Class: Metabolism > Carbohydrate metabolism
